One subsystem of EMBL GEMs Lactobacillus koreensis 26 25, a genome-scale metabolic model of Lactobacillus koreensis 26 25: 8 reactions and 6 genes.
The model file names no subsystems; reactions are grouped by the subsystem or pathway that their identifiers have in BiGG, VMH, KEGG or MetaCyc, so a group may be only a fragment of its pathway.

1. 4-aminobutyrate transaminase, EC 2.6.1.19
   4-Aminobutanoate + 2-Oxoglutarate => L-Glutamate + Succinic semialdehyde  (cytosol)

2. Succinate-semialdehyde dehydrogenase (NAD), EC 1.2.1.24
   H2O + NAD+ + Succinic semialdehyde => 2 H+ + NADH + Succinate  (cytosol)
   Genes: WP_048733143.1 or WP_048734582.1

3. Succinate-semialdehyde dehydrogenase (NADP), EC 1.2.1.79
   H2O + NADP+ + Succinic semialdehyde => 2 H+ + NADPH + Succinate  (cytosol)
   Genes: WP_048734582.1

4. Carbamoyl-phosphate synthase (glutamine-hydrolysing), EC 6.3.5.5
   2 ATP + L-Glutamine + H2O + Bicarbonate => 2 ADP + Carbamoyl phosphate + L-Glutamate + 2 H+ + Phosphate  (cytosol)
   Genes: WP_048736075.1 and WP_048736076.1

5. Ornithine carbamoyltransferase, EC 2.1.3.3
   Carbamoyl phosphate + Ornithine <=> L-Citrulline + H+ + Phosphate  (cytosol)
   Genes: WP_048732845.1

6. Ornithine transaminase, EC 2.6.1.13
   2-Oxoglutarate + Ornithine => L-Glutamate + L-Glutamate 5-semialdehyde  (cytosol)

7. L-glutamate 5-semialdehyde dehydratase (spontaneous)
   L-Glutamate 5-semialdehyde => 1-Pyrroline-5-carboxylate + H+ + H2O  (cytosol)
   Genes: none (spontaneous)

8. Pyrroline-5-carboxylate reductase, EC 1.5.1.2
   1-Pyrroline-5-carboxylate + 2 H+ + NADPH => NADP+ + L-Proline  (cytosol)
   Genes: WP_048732512.1

Genes: WP_048736075.1, WP_048736076.1, WP_048732845.1, WP_048732512.1, WP_048733143.1, WP_048734582.1

Subsystem: Arginine and proline metabolism